A KEGG organism pathway
Organism: Corynebacterium jeikeium (Prokaryotes > Bacteria > Actinomycetota > Corynebacterium)
Genes are placed on KEGG's reference pathway by orthology. The organism may not use every step.

## Reaction sequence 1
(1) L-Aspartate => 4-Phospho-L-aspartate. ATP + L-Aspartate <=> ADP + 4-Phospho-L-aspartate (R00480, EC 2.7.2.4). Catalysed by aspartate kinase: lysC (jk1998).
(2) 4-Phospho-L-aspartate => L-Aspartate 4-semialdehyde. L-Aspartate 4-semialdehyde + Orthophosphate + NADP+ <=> 4-Phospho-L-aspartate + NADPH + H+ (R02291, EC 1.2.1.11). Catalysed by aspartate-semialdehyde dehydrogenase: asd (jk1997).
(3) L-Aspartate 4-semialdehyde => (2S,4S)-4-Hydroxy-2,3,4,5-tetrahydrodipicolinate. L-Aspartate 4-semialdehyde + Pyruvate <=> (2S,4S)-4-Hydroxy-2,3,4,5-tetrahydrodipicolinate + H2O (R10147, EC 4.3.3.7). Catalysed by 4-hydroxy-tetrahydrodipicolinate synthase: dapA (jk1129).
(4) (2S,4S)-4-Hydroxy-2,3,4,5-tetrahydrodipicolinate => 2,3,4,5-Tetrahydrodipicolinate. 2,3,4,5-Tetrahydrodipicolinate + NAD+ + H2O <=> (2S,4S)-4-Hydroxy-2,3,4,5-tetrahydrodipicolinate + NADH + H+ (R04198, EC 1.17.1.8). Catalysed by 4-hydroxy-tetrahydrodipicolinate reductase: dapB (jk1131). Alternatively: 2,3,4,5-Tetrahydrodipicolinate + NADP+ + H2O <=> (2S,4S)-4-Hydroxy-2,3,4,5-tetrahydrodipicolinate + NADPH + H+ (R04199, EC 1.17.1.8). Catalysed by 4-hydroxy-tetrahydrodipicolinate reductase: dapB.
(5) 2,3,4,5-Tetrahydrodipicolinate => N-Succinyl-2-L-amino-6-oxoheptanedioate. Succinyl-CoA + 2,3,4,5-Tetrahydrodipicolinate + H2O <=> CoA + N-Succinyl-2-L-amino-6-oxoheptanedioate (R04365, EC 2.3.1.117). Catalysed by 2,3,4,5-tetrahydropyridine-2,6-dicarboxylate N-succinyltransferase: dapD (jk1392).
(6) N-Succinyl-2-L-amino-6-oxoheptanedioate <=> N-Succinyl-LL-2,6-diaminoheptanedioate. N-Succinyl-LL-2,6-diaminoheptanedioate + 2-Oxoglutarate <=> N-Succinyl-2-L-amino-6-oxoheptanedioate + L-Glutamate (R04475, EC 2.6.1.17). Catalysed by acetylornithine/N-succinyldiaminopimelate aminotransferase: argD (jk0844).
(7) N-Succinyl-LL-2,6-diaminoheptanedioate => LL-2,6-Diaminoheptanedioate. N-Succinyl-LL-2,6-diaminoheptanedioate + H2O <=> Succinate + LL-2,6-Diaminoheptanedioate (R02734, EC 3.5.1.18). Catalysed by succinyl-diaminopimelate desuccinylase: dapE (jk1390).
(8) LL-2,6-Diaminoheptanedioate <=> meso-2,6-Diaminoheptanedioate (R02735, EC 5.1.1.7). Catalysed by diaminopimelate epimerase: dapF (jk1110).
(9) meso-2,6-Diaminoheptanedioate => L-Lysine. meso-2,6-Diaminoheptanedioate <=> L-Lysine + CO2 (R00451, EC 4.1.1.20). Catalysed by diaminopimelate decarboxylase: lysA (jk1353), jk1980.

## Further reactions
  meso-2,6-Diaminoheptanedioate => UDP-N-acetylmuramoyl-L-alanyl-gamma-D-glutamyl-meso-2,6-diaminopimelate. ATP + UDP-N-acetylmuramoyl-L-alanyl-D-glutamate + meso-2,6-Diaminoheptanedioate <=> ADP + Orthophosphate + UDP-N-acetylmuramoyl-L-alanyl-gamma-D-glutamyl-meso-2,6-diaminopimelate (R02788, EC 6.3.2.13). Catalysed by UDP-N-acetylmuramoyl-L-alanyl-D-glutamate--2,6-diaminopimelate ligase: murE (jk0745).
  UDP-N-acetylmuramoyl-L-alanyl-gamma-D-glutamyl-meso-2,6-diaminopimelate => UDP-N-acetylmuramoyl-L-alanyl-D-glutamyl-6-carboxy-L-lysyl-D-alanyl-D-alanine. ATP + UDP-N-acetylmuramoyl-L-alanyl-gamma-D-glutamyl-meso-2,6-diaminopimelate + D-Alanyl-D-alanine <=> ADP + Orthophosphate + UDP-N-acetylmuramoyl-L-alanyl-D-glutamyl-6-carboxy-L-lysyl-D-alanyl-D-alanine (R04617, EC 6.3.2.10). Catalysed by UDP-N-acetylmuramoyl-tripeptide--D-alanyl-D-alanine ligase: murF (jk0746).
  L-Homoserine <=> L-Aspartate 4-semialdehyde. L-Homoserine + NAD+ <=> L-Aspartate 4-semialdehyde + NADH + H+ (R01773, EC 1.1.1.3). Catalysed by homoserine dehydrogenase: hom (jk1352).
  L-Homoserine <=> L-Aspartate 4-semialdehyde. L-Homoserine + NADP+ <=> L-Aspartate 4-semialdehyde + NADPH + H+ (R01775, EC 1.1.1.3). Catalysed by homoserine dehydrogenase: hom.

This pathway is Lysine biosynthesis - Corynebacterium jeikeium.
KEGG pathway cjk00300
Class: Metabolism > Amino acid metabolism

## Modules complete in this genome
  Lysine biosynthesis, succinyl-DAP pathway, aspartate => lysine (M00016)
